Cell wall organisation > Casparian strip formation > regulatory protein (MYB36)
Schrenkiella parvula, MapMan bin assignment (PLAZA 5.0)

Identifier: 21.10.1
Parent bin: Cell wall organisation > Casparian strip formation

Genes assigned to this bin (1):
- Sp6g19310
